Pectin degradation in Ramularia collo-cygni

Class: Glycan metabolism. Proteins placed by automatic annotation (unreviewed entries).

Sub-pathway: 2-dehydro-3-deoxy-D-gluconate from pectin
Step 1 of 5: pectinesterase (EC 3.1.1.11). Genes: RCC_03066 (A0A2D3V9Y4)
  [(1->4)-alpha-D-galacturonosyl methyl ester](n) + n H2O = [(1->4)-alpha-D-galacturonosyl](n) + n methanol + n H(+) [RHEA:22380]
